MapMan bin: Multi-process regulation > G-protein-dependent signalling > heterotrimeric G-protein complex > component gamma
Species: Olea europaea
Database: MapMan bin assignment (PLAZA 5.0)
Identifier: 27.9.2.4
Parent bin: Multi-process regulation > G-protein-dependent signalling > heterotrimeric G-protein complex

Genes assigned to this bin (5):
- Oeu002907.1
- Oeu000278.1
- Oeu043467.1
- Oeu007491.1
- Oeu007415.1
